# ABC transporters - Pantoea sp. At-9b
KEGG pathway pao02010
Organism: Pantoea sp. At-9b (Prokaryotes > Bacteria > Enterobacteria > Pantoea)
Derived from the reference map by orthology, which does not show that the pathway is active here.
Class: Environmental Information Processing > Membrane transport

The ATP-binding cassette (ABC) transporters form one of the largest known protein families, and are widespread in bacteria, archaea, and eukaryotes. They couple ATP hydrolysis to active transport of a wide variety of substrates such as ions, sugars, lipids, sterols, peptides, proteins, and drugs. The structure of a prokaryotic ABC transporter usually consists of three components; typically two integral membrane proteins each having six transmembrane segments, two peripheral proteins that bind and hydrolyze ATP, and a periplasmic (or lipoprotein) substrate-binding protein. Many of the genes for the three components form operons as in fact observed in many bacterial and archaeal genomes. On the other hand, in a typical eukaryotic ABC transporter, the membrane spanning protein and the ATP-binding protein are fused, forming a multi-domain protein with the membrane-spanning domain (MSD) and the nucleotide-binding domain (NBD).

Interactions and regulation (reference wiring, genes placed by orthology):
* Sulfate/Thiosulfate is linked to the complex of Pat9b_2844 [cysA] + Pat9b_2845 [cysW] + Pat9b_2846 [cysU] + Pat9b_2847 [cysP] (relation type not given).
* Orthophosphate is linked to the complex of Pat9b_2904 [pstB]/Pat9b_3987 [pstB] + Pat9b_2905 [pstA]/Pat9b_3986 [pstA] + Pat9b_2906 [pstC]/Pat9b_3985 [pstC] + Pat9b_0902 [pstS]/Pat9b_3984 [pstS] (relation type not given).
* Molybdate/Tungstate is linked to the complex of Pat9b_5228 [wtpB] + Pat9b_5229 [wtpA] (relation type not given).
* L-Lysine/L-Arginine/L-Ornithine is linked to the complex of Pat9b_1998 [argT] group (Pat9b_1998 [argT], Pat9b_2573 [argT], Pat9b_4974 [argT], Pat9b_5423 [argT]) + Pat9b_2752 [hisQ] + Pat9b_2751 [hisM] + Pat9b_2750 [hisP] (relation type not given).
* L-Glutamine is linked to the complex of Pat9b_1143 [glnQ]/Pat9b_1250 [glnQ] + Pat9b_1142 [glnP]/Pat9b_1251 [glnP] + Pat9b_1141 [glnH]/Pat9b_1252 [glnH] (relation type not given).
* Orthophosphoric monoester is linked to the complex of Pat9b_2460 [phnC] + Pat9b_2457 [phnE]/Pat9b_2458 [phnE] + Pat9b_2459 [phnD] (relation type not given).
* L-Histidine is linked to the complex of Pat9b_2750 [hisP] + Pat9b_2752 [hisQ] + Pat9b_2751 [hisM] + Pat9b_2753 [hisJ] (relation type not given).
* Lipopolysaccharide is linked to the complex of Pat9b_2576 [wzt] + Pat9b_2577 [wzm] (relation type not given).
* Taurine is linked to the complex of Pat9b_3663 [tauB] + Pat9b_3662 [tauC] + Pat9b_3664 [tauA] (relation type not given).
* Alkanesulfonate is linked to the complex of Pat9b_1351 [ssuB]/Pat9b_4840 [ssuB] + Pat9b_1352 [ssuC]/Pat9b_4839 [ssuC] + Pat9b_1354 [ssuA] group (Pat9b_1354 [ssuA], Pat9b_1785 [ssuA], Pat9b_2824 [ssuA], Pat9b_4203 [ssuA], Pat9b_4841 [ssuA], Pat9b_5155 [ssuA]) (relation type not given).
* 4-Amino-5-hydroxymethyl-2-methylpyrimidine/N-Formyl-4-amino-5-aminomethyl-2-methylpyrimidine is linked to the complex of Pat9b_5343 [thiZ] + Pat9b_5344 [thiX] + Pat9b_5345 [thiY] (relation type not given).
* L-Arginine is linked to the complex of Pat9b_1301 [artP] + Pat9b_1299 [artQ] + Pat9b_1298 [artM] + Pat9b_1300 [artI] + Pat9b_1297 [artJ] (relation type not given).
* L-Glutamate/L-Aspartate is linked to the complex of Pat9b_1074 [gltL]/Pat9b_1908 [gltL] + Pat9b_1076 [gltJ]/Pat9b_4674 [gltJ] + Pat9b_1075 [gltK]/Pat9b_4675 [gltK] + Pat9b_1077 [gltI]/Pat9b_4673 [gltI] (relation type not given).
* Octopine/Nopaline is linked to the complex of Pat9b_1245 [occP]/Pat9b_5226 [occP] + Pat9b_1243 [occQ]/Pat9b_5224 [occQ] + Pat9b_1244 [occM]/Pat9b_5225 [occM] + Pat9b_1242 [occT]/Pat9b_5223 [occT] (relation type not given).
* Spermidine/Putrescine is linked to the complex of Pat9b_1513 [potA] + Pat9b_1512 [potB] + Pat9b_1511 [potC] + Pat9b_1510 [potD] (relation type not given).
* Thiamine is linked to the complex of Pat9b_0642 [thiQ] + Pat9b_0643 [thiP] + Pat9b_0644 [thiB] (relation type not given).
* Fe3+ is linked to the complex of Pat9b_3339 [afuC]/Pat9b_3735 [afuC]/Pat9b_5456 [afuC] + Pat9b_3337 [afuB]/Pat9b_3737 [afuB]/Pat9b_5455 [afuB] + Pat9b_3338 [afuA]/Pat9b_3736 [afuA]/Pat9b_5454 [afuA] (relation type not given).
* Molybdate is linked to the complex of Pat9b_1151 [modF] + Pat9b_1156 [modC] + Pat9b_1155 [modB] + Pat9b_1154 [modA] group (Pat9b_1154 [modA], Pat9b_4210 [modA], Pat9b_4402 [modA], Pat9b_5580 [modA]) (relation type not given).
* L-Cystine is linked to the complex of Pat9b_2364 [tcyC] + Pat9b_2365 [tcyB] + Pat9b_2366 [tcyA] (relation type not given).
* L-Amino acid is linked to the complex of Pat9b_3600 [aapP] + Pat9b_3599 [aapM] + Pat9b_3598 [aapQ] + Pat9b_3597 [aapJ] (relation type not given).
* L-Cystine is linked to the complex of Pat9b_3295 [tcyN] + Pat9b_3292 [tcyM] + Pat9b_3293 [tcyL] + Pat9b_3294 [tcyK] (relation type not given).
* Lipoprotein is linked to the complex of Pat9b_1507 [lolD] + Pat9b_1506 [lolC_E_F]/Pat9b_1508 [lolC_E_F] (relation type not given).
* Putrescine is linked to the complex of Pat9b_1294 [potI] + Pat9b_1292 [potG] + Pat9b_1291 [potF] + Pat9b_1293 [potH] (relation type not given).
* L-Arginine/L-Ornithine is linked to the complex of Pat9b_5430 [aotQ] + Pat9b_5429 [aotM] + Pat9b_5431 [aotJ] (relation type not given).
* Lipopolysaccharide is linked to the complex of Pat9b_0463 [lptB] + Pat9b_0539 [lptG] + Pat9b_0538 [lptF] (relation type not given).
* Heme is linked to the complex of Pat9b_2799 [ccmA] + Pat9b_2798 [ccmB] + Pat9b_2797 [ccmC] (relation type not given).
* Maltose/Maltodextrin is linked to the complex of Pat9b_0368 [malK] group (Pat9b_0368 [malK], Pat9b_5623 [malK], Pat9b_1894 [msmX], Pat9b_5284 [msmX]) + Pat9b_5626 [malG] + Pat9b_5625 [malF] + Pat9b_5624 [malE] (relation type not given).
* Betaine/Choline/L-Proline is linked to the complex of Pat9b_3026 [proV] + Pat9b_3027 [proW] + Pat9b_3028 [proX] (relation type not given).
* Betaine/Choline/L-Proline is linked to the complex of Pat9b_1211 [opuA]/Pat9b_1971 [opuA] + Pat9b_1210 [opuBD] group (Pat9b_1210 [opuBD], Pat9b_1212 [opuBD], Pat9b_1968 [opuBD], Pat9b_1970 [opuBD]) + Pat9b_1209 [opuC]/Pat9b_1969 [opuC] (relation type not given).
* Galactose oligosaccharide/Cyclomaltodextrin/Maltodextrin is linked to Pat9b_0368 [malK] group (relation type not given).
* L-Valine/L-Leucine/L-Isoleucine is linked to the complex of Pat9b_1030 [livG] group (Pat9b_1030 [livG], Pat9b_0265 [livF], Pat9b_2441 [livF], Pat9b_5610 [livF]) + Pat9b_0264 [livG] group (Pat9b_1030 [livG], Pat9b_0264 [livG], Pat9b_2442 [livG], Pat9b_5609 [livG]) + Pat9b_0263 [livM] group (Pat9b_0263 [livM], Pat9b_1030 [livG], Pat9b_2443 [livM], Pat9b_5608 [livM]) + Pat9b_0262 [livH] group (Pat9b_0262 [livH], Pat9b_1031 [livH], Pat9b_2444 [livH], Pat9b_5607 [livH]) + Pat9b_0261 [livK] group (Pat9b_0261 [livK], Pat9b_1032 [livK], Pat9b_2445 [livK], Pat9b_5606 [livK]) (relation type not given).
* Melibiose/Raffinose/Isomaltotriose is linked to the complex of Pat9b_1894 [msmX]/Pat9b_5284 [msmX] + Pat9b_0372 [msmG] + Pat9b_0371 [msmF] + Pat9b_0370 [msmE] (relation type not given).
* Mannitol/D-Sorbitol is linked to Pat9b_0368 [malK] group (relation type not given).
* D-Methionine is linked to the complex of Pat9b_0779 [metN] group (Pat9b_0779 [metN], Pat9b_2527 [metN], Pat9b_5160 [metN], Pat9b_5477 [metN]) + Pat9b_0778 [metI] group (Pat9b_0778 [metI], Pat9b_2526 [metI], Pat9b_5159 [metI], Pat9b_5478 [metI]) + Pat9b_0557 [metQ] group (Pat9b_0557 [metQ], Pat9b_0777 [metQ], Pat9b_4980 [metQ], Pat9b_5158 [metQ], Pat9b_5476 [metQ], Pat9b_5594 [metQ]) (relation type not given).
* Urea is linked to the complex of Pat9b_0592 [urtE]/Pat9b_1165 [urtE]/Pat9b_5465 [urtE] + Pat9b_0593 [urtD]/Pat9b_5464 [urtD] + Pat9b_0594 [urtC]/Pat9b_5463 [urtC] + Pat9b_0595 [urtB]/Pat9b_5462 [urtB] + Pat9b_0596 [urtA]/Pat9b_5461 [urtA] (relation type not given).
* Sucrose/Maltose/alpha,alpha-Trehalose is linked to Pat9b_1894 [msmX]/Pat9b_5284 [msmX] (relation type not given).
* Oligopeptide is linked to the complex of Pat9b_2171 [oppF] + Pat9b_2172 [oppD] + Pat9b_2173 [oppC] + Pat9b_2174 [oppB] + Pat9b_2036 [oppA]/Pat9b_2175 [oppA]/Pat9b_2176 [oppA] (relation type not given).
* Dipeptide/Heme/5-Aminolevulinate is linked to the complex of Pat9b_0111 [dppF] + Pat9b_0110 [dppD] + Pat9b_0109 [dppC] + Pat9b_0108 [dppB] + Pat9b_0107 [dppA]/Pat9b_1996 [dppA] (relation type not given).
* alpha,alpha-Trehalose/Maltose is linked to Pat9b_0368 [malK]/Pat9b_5623 [malK] (relation type not given).
* Glutathione is linked to the complex of Pat9b_1269 [gsiA]/Pat9b_3817 [gsiA] + Pat9b_1272 [gsiD]/Pat9b_3814 [gsiD]/Pat9b_5331 [gsiD] + Pat9b_1271 [gsiC] group (Pat9b_1271 [gsiC], Pat9b_3815 [gsiC], Pat9b_5049 [gsiC], Pat9b_5330 [gsiC]) + Pat9b_1270 [gsiB]/Pat9b_3816 [gsiB]/Pat9b_5329 [gsiB] (relation type not given).
* Cellobiose is linked to Pat9b_1894 [msmX]/Pat9b_5284 [msmX] (relation type not given).
* alpha-1,5-L-Arabinobiose/alpha-1,5-L-Arabinotriose/alpha-1,5-L-Arabinotetraose is linked to Pat9b_1894 [msmX]/Pat9b_5284 [msmX] (relation type not given).
* Chitobiose is linked to Pat9b_1894 [msmX]/Pat9b_5284 [msmX] (relation type not given).
* Fe(III)dicitrate is linked to the complex of Pat9b_4946 [fecB] + Pat9b_4945 [fecC] + Pat9b_4943 [fecE] + Pat9b_4944 [fecD] (relation type not given).
* Phospholipid is linked to the complex of Pat9b_0469 [mlaF] + Pat9b_0470 [mlaE] + Pat9b_0472 [mlaC] + Pat9b_0471 [mlaD] + Pat9b_0473 [mlaB] (relation type not given).
* Vitamin B12 is linked to the complex of Pat9b_1654 [btuD] + Pat9b_1652 [btuC] + Pat9b_0739 [btuF] (relation type not given).
* Coelichelin/Fe-enterobactin is linked to the complex of Pat9b_0486 [fepB]/Pat9b_5346 [fepB] + Pat9b_0489 [fepD] + Pat9b_0491 [fepC] + Pat9b_0490 [fepG] (relation type not given).
* Fe(III)hydroxamate is linked to the complex of Pat9b_0734 [fhuD]/Pat9b_2682 [fhuD]/Pat9b_5217 [fhuD] + Pat9b_0735 [fhuB]/Pat9b_2683 [fhuB]/Pat9b_5216 [fhuB] + Pat9b_0733 [fhuC] (relation type not given).
* D-Glucose/D-Mannose is linked to Pat9b_1894 [msmX]/Pat9b_5284 [msmX] (relation type not given).
* Zinc cation is linked to the complex of Pat9b_2307 [znuC] + Pat9b_2308 [znuB] + Pat9b_2306 [znuA] (relation type not given).
* Fe2+/Manganese is linked to the complex of Pat9b_3265 [sitB] + Pat9b_3267 [sitD] + Pat9b_3266 [sitC] + Pat9b_3264 [sitA] (relation type not given).
* L-Arabinose is linked to the complex of Pat9b_1750 [araG] + Pat9b_1751 [araH] + Pat9b_1749 [araF] (relation type not given).
* Methyl beta-D-galactoside is linked to the complex of Pat9b_2637 [mglA] + Pat9b_2636 [mglC] + Pat9b_2638 [mglB] (relation type not given).
* D-Xylose is linked to the complex of Pat9b_0049 [xylG] + Pat9b_0048 [xylH] + Pat9b_0050 [xylF] (relation type not given).
* AI-2/D-Ribose/D-Xylose is linked to the complex of Pat9b_1873 [rbsA] group (Pat9b_1873 [rbsA], Pat9b_2455 [rbsA], Pat9b_3959 [rbsA], Pat9b_4166 [rbsA], Pat9b_5569 [rbsA]) + Pat9b_1874 [rbsC] group (Pat9b_1874 [rbsC], Pat9b_2454 [rbsC], Pat9b_3958 [rbsC], Pat9b_4167 [rbsC], Pat9b_4168 [rbsC], Pat9b_4279 [rbsC], Pat9b_4281 [rbsC], Pat9b_5568 [rbsC]) + Pat9b_0383 [rbsB] group (Pat9b_0383 [rbsB], Pat9b_1875 [rbsB], Pat9b_2452 [rbsB], Pat9b_3957 [rbsB], Pat9b_4165 [rbsB], Pat9b_4280 [rbsB], Pat9b_5248 [rbsB], Pat9b_5571 [rbsB]) (relation type not given).
* D-Galactofuranose is linked to the complex of Pat9b_1742 [ytfQ] + Pat9b_1743 [ytfR] + Pat9b_1744 [ytfT]/Pat9b_1745 [ytfT] (relation type not given).
* Erythritol is linked to the complex of Pat9b_1545 [eryE]/Pat9b_1615 [eryE] + Pat9b_1546 [eryF]/Pat9b_1616 [eryF] + Pat9b_1543 [eryG]/Pat9b_1613 [eryG] (relation type not given).
* AI-2 is linked to the complex of Pat9b_2707 [lsrA] + Pat9b_2705 [lsrD] + Pat9b_2706 [lsrC] + Pat9b_2704 [lsrB] (relation type not given).
* sn-Glycerol 3-phosphate is linked to the complex of Pat9b_0269 [ugpC]/Pat9b_4962 [ugpC] + Pat9b_0268 [ugpE]/Pat9b_4959 [ugpE] + Pat9b_0267 [ugpA]/Pat9b_4960 [ugpA] + Pat9b_0266 [ugpB]/Pat9b_4961 [ugpB] (relation type not given).
* myo-Inositol is linked to the complex of Pat9b_2492 [inositol transport system ATP-binding protein] + Pat9b_2491 [inositol transport system permease protein] + Pat9b_2493 [inositol transport system substrate-binding protein]/Pat9b_3790 [inositol transport system substrate-binding protein]/Pat9b_4540 [inositol transport system substrate-binding protein] (relation type not given).

Genes:
* Pat9b_2847: sulfate ABC transporter, periplasmic sulfate-binding protein [K02048]
* Pat9b_3877: sulfate ABC transporter, periplasmic sulfate-binding protein [K23163]
* Pat9b_2846: sulfate ABC transporter, inner membrane subunit [K02046]
* Pat9b_2845: sulfate ABC transporter, inner membrane subunit [K02047]
* Pat9b_2844: sulfate ABC transporter, ATPase subunit [K02045; EC 7.3.2.3]
* Pat9b_5229: extracellular solute-binding protein family 1 [K15495]
* Pat9b_5228: binding-protein-dependent transport systems inner membrane component [K15496]
* Pat9b_3664: taurine ABC transporter, periplasmic binding protein [K15551]
* Pat9b_3662: binding-protein-dependent transport systems inner membrane component [K15552]
* Pat9b_3663: ABC transporter related protein [K10831; EC 7.6.2.7]
* Pat9b_1354: aliphatic sulfonates family ABC transporter, periplasmic ligand-binding protein [K15553]
* Pat9b_1785: aliphatic sulfonates family ABC transporter, periplasmic ligand-binding protein [K15553]
* Pat9b_2824: aliphatic sulfonates family ABC transporter, periplasmic ligand-binding protein [K15553]
* Pat9b_4203: aliphatic sulfonates family ABC transporter, periplasmic ligand-binding protein [K15553]
* Pat9b_4841: ABC transporter periplasmic binding protein [K15553]
* Pat9b_5155: aliphatic sulfonates family ABC transporter, periplasmic ligand-binding protein [K15553]
* Pat9b_1352: binding-protein-dependent transport systems inner membrane component [K15554]
* Pat9b_4839: binding-protein-dependent transport systems inner membrane component [K15554]
* Pat9b_1351: ABC transporter related protein [K15555; EC 7.6.2.14]
* Pat9b_4840: ABC transporter related protein [K15555; EC 7.6.2.14]
* Pat9b_5345: NMT1/THI5 like domain protein [K15598]
* Pat9b_5344: binding-protein-dependent transport systems inner membrane component [K15599]
* Pat9b_5343: ABC transporter related protein [K15600]
* Pat9b_1154: molybdenum ABC transporter, periplasmic molybdate-binding protein [K02020]
* Pat9b_4210: conserved hypothetical protein [K02020]
* Pat9b_4402: conserved hypothetical protein [K02020]
* Pat9b_5580: molybdate ABC transporter periplasmic molybdate-binding protein [K02020]
* Pat9b_1155: molybdate ABC transporter, inner membrane subunit [K02018]
* Pat9b_1156: molybdate ABC transporter, ATPase subunit [K02017; EC 7.3.2.5]
* Pat9b_1151: ABC transporter related protein [K05776]
* Pat9b_3338: extracellular solute-binding protein family 1 [K02012]
* Pat9b_3736: extracellular solute-binding protein family 1 [K02012]
* Pat9b_5454: extracellular solute-binding protein family 1 [K02012]
* Pat9b_3337: binding-protein-dependent transport systems inner membrane component [K02011]
* Pat9b_3737: binding-protein-dependent transport systems inner membrane component [K02011]
* Pat9b_5455: binding-protein-dependent transport systems inner membrane component [K02011]
* Pat9b_3339: ABC transporter related protein [K02010; EC 7.2.2.7]
* Pat9b_3735: ABC transporter related protein [K02010; EC 7.2.2.7]
* Pat9b_5456: ABC transporter related protein [K02010; EC 7.2.2.7]
* Pat9b_0644: thiamine ABC transporter, periplasmic binding protein [K02064]
* Pat9b_0643: thiamine ABC transporter, inner membrane subunit [K02063]
* Pat9b_0642: ABC transporter, ATPase subunit, ThiQ subfamily [K02062; EC 7.6.2.15]
* Pat9b_1510: extracellular solute-binding protein family 1 [K11069]
* Pat9b_1511: binding-protein-dependent transport systems inner membrane component [K11070]
* Pat9b_1512: binding-protein-dependent transport systems inner membrane component [K11071]
* Pat9b_1513: spermidine/putrescine ABC transporter ATPase subunit [K11072; EC 7.6.2.11]
* Pat9b_1291: extracellular solute-binding protein family 1 [K11073]
* Pat9b_1294: binding-protein-dependent transport systems inner membrane component [K11074]
* Pat9b_1293: binding-protein-dependent transport systems inner membrane component [K11075]
* Pat9b_1292: spermidine/putrescine ABC transporter ATPase subunit [K11076; EC 7.6.2.16]
* Pat9b_3028: Substrate-binding region of ABC-type glycine betaine transport system [K02002]
* Pat9b_3027: binding-protein-dependent transport systems inner membrane component [K02001]
* Pat9b_3026: glycine betaine/L-proline ABC transporter, ATPase subunit [K02000; EC 7.6.2.9]
* Pat9b_1209: Substrate-binding region of ABC-type glycine betaine transport system [K05845]
* Pat9b_1969: Substrate-binding region of ABC-type glycine betaine transport system [K05845]
* Pat9b_1210: binding-protein-dependent transport systems inner membrane component [K05846]
* Pat9b_1212: binding-protein-dependent transport systems inner membrane component [K05846]
* Pat9b_1968: binding-protein-dependent transport systems inner membrane component [K05846]
* Pat9b_1970: binding-protein-dependent transport systems inner membrane component [K05846]
* Pat9b_1211: ABC transporter related protein [K05847; EC 7.6.2.9]
* Pat9b_1971: glycine betaine/L-proline ABC transporter, ATPase subunit [K05847; EC 7.6.2.9]
* Pat9b_5624: extracellular solute-binding protein family 1 [K10108]
* Pat9b_5625: binding-protein-dependent transport systems inner membrane component [K10109]
* Pat9b_5626: binding-protein-dependent transport systems inner membrane component [K10110]
* Pat9b_0368: ABC transporter related protein [K10111; EC 7.5.2.-]
* Pat9b_5623: ABC transporter related protein [K10111; EC 7.5.2.-]
* Pat9b_1894: ABC transporter related protein [K10112; EC 7.5.2.-]
* Pat9b_5284: ABC transporter related protein [K10112; EC 7.5.2.-]
* Pat9b_0370: extracellular solute-binding protein family 1 [K10117]
* Pat9b_0371: binding-protein-dependent transport systems inner membrane component [K10118]
* Pat9b_0372: binding-protein-dependent transport systems inner membrane component [K10119]
* Pat9b_0472: toluene tolerance family protein [K07323]
* Pat9b_0471: Mammalian cell entry related domain protein [K02067]
* Pat9b_0470: protein of unknown function DUF140 [K02066]
* Pat9b_0473: anti-sigma B factor antagonist [K07122]
* Pat9b_0469: ABC transporter related protein [K02065]
* Pat9b_0383: periplasmic binding protein/LacI transcriptional regulator [K10439]
* Pat9b_1875: conserved hypothetical protein [K10439]
* Pat9b_2452: periplasmic binding protein/LacI transcriptional regulator [K10439]
* Pat9b_3957: periplasmic binding protein/LacI transcriptional regulator [K10439]
* Pat9b_4165: periplasmic binding protein/LacI transcriptional regulator [K10439]
* Pat9b_4280: binding protein component of sugar ABC transporter [K10439]
* Pat9b_5248: periplasmic binding protein/LacI transcriptional regulator [K10439]
* Pat9b_5571: periplasmic binding protein/LacI transcriptional regulator [K10439]
* Pat9b_1874: inner-membrane translocator [K10440]
* Pat9b_2454: inner-membrane translocator [K10440]
* Pat9b_3958: inner-membrane translocator [K10440]
* Pat9b_4167: inner-membrane translocator [K10440]
* Pat9b_4168: inner-membrane translocator [K10440]
* Pat9b_4279: inner-membrane translocator [K10440]
* Pat9b_4281: inner-membrane translocator [K10440]
* Pat9b_5568: inner-membrane translocator [K10440]
* Pat9b_1873: ABC transporter related protein [K10441; EC 7.5.2.7]
* Pat9b_2455: ABC transporter related protein [K10441; EC 7.5.2.7]
* Pat9b_3959: ABC transporter related protein [K10441; EC 7.5.2.7]
* Pat9b_4166: ABC transporter related protein [K10441; EC 7.5.2.7]
* Pat9b_5569: ABC transporter related protein [K10441; EC 7.5.2.7]
* Pat9b_3960: RbsD or FucU transport [K06726; EC 5.4.99.62]
* Pat9b_1749: periplasmic binding protein/LacI transcriptional regulator [K10537]
* Pat9b_1751: inner-membrane translocator [K10538]
* Pat9b_1750: ABC transporter related protein [K10539; EC 7.5.2.12]
* Pat9b_1742: periplasmic binding protein/LacI transcriptional regulator [K23508]
* Pat9b_1744: inner-membrane translocator [K23509]
* Pat9b_1745: inner-membrane translocator [K23509]
* Pat9b_1743: ABC transporter related protein [K10820; EC 7.5.2.9]
* Pat9b_2638: periplasmic binding protein/LacI transcriptional regulator [K10540]
* Pat9b_2636: inner-membrane translocator [K10541]
* Pat9b_2637: ABC transporter related protein [K10542; EC 7.5.2.11]
* Pat9b_0050: D-xylose ABC transporter, periplasmic substrate-binding protein [K10543]
* Pat9b_0048: inner-membrane translocator [K10544]
* Pat9b_0049: D-xylose ABC transporter, ATPase subunit [K10545; EC 7.5.2.10]
* Pat9b_1543: periplasmic binding protein/LacI transcriptional regulator [K17202]
* Pat9b_1613: periplasmic binding protein/LacI transcriptional regulator [K17202]
* Pat9b_1546: inner-membrane translocator [K17203]
* Pat9b_1616: inner-membrane translocator [K17203]
* Pat9b_1545: ABC transporter related protein [K17204]
* Pat9b_1615: ABC transporter related protein [K17204]
* Pat9b_2493: periplasmic binding protein/LacI transcriptional regulator [K17213]
* Pat9b_3790: periplasmic binding protein/LacI transcriptional regulator [K17213]
* Pat9b_4540: periplasmic binding protein/LacI transcriptional regulator protein [K17213]
* Pat9b_2491: inner-membrane translocator [K17214]
* Pat9b_2492: ABC transporter related protein [K17215]
* Pat9b_0266: extracellular solute-binding protein family 1 [K05813]
* Pat9b_4961: extracellular solute-binding protein family 1 [K05813]
* Pat9b_0267: binding-protein-dependent transport systems inner membrane component [K05814]
* Pat9b_4960: binding-protein-dependent transport systems inner membrane component [K05814]
* Pat9b_0268: binding-protein-dependent transport systems inner membrane component [K05815]
* Pat9b_4959: binding-protein-dependent transport systems inner membrane component [K05815]
* Pat9b_0269: ABC transporter related protein [K05816; EC 7.6.2.10]
* Pat9b_4962: ABC transporter related protein [K05816; EC 7.6.2.10]
* Pat9b_0902: phosphate binding protein [K02040]
* Pat9b_3984: phosphate ABC transporter, periplasmic phosphate-binding protein [K02040]
* Pat9b_2906: binding-protein-dependent transport systems inner membrane component [K02037]
* Pat9b_3985: phosphate ABC transporter, inner membrane subunit PstC [K02037]
* Pat9b_2905: phosphate ABC transporter, inner membrane subunit PstA [K02038]
* Pat9b_3986: phosphate ABC transporter, inner membrane subunit PstA [K02038]
* Pat9b_2904: phosphate ABC transporter, ATPase subunit [K02036; EC 7.3.2.1]
* Pat9b_3987: phosphate ABC transporter, ATPase subunit [K02036; EC 7.3.2.1]
* Pat9b_2459: phosphonate ABC transporter, periplasmic phosphonate binding protein [K02044]
* Pat9b_2457: phosphonate ABC transporter, inner membrane subunit [K02042]
* Pat9b_2458: phosphonate ABC transporter, inner membrane subunit [K02042]
* Pat9b_2460: phosphonate ABC transporter, ATPase subunit [K02041; EC 7.3.2.2]
* Pat9b_1998: extracellular solute-binding protein family 3 [K10013]
* Pat9b_2573: cationic amino acid ABC transporter, periplasmic binding protein [K10013]
* Pat9b_4974: extracellular solute-binding protein family 3 [K10013]
* Pat9b_5423: extracellular solute-binding protein family 3 [K10013]
* Pat9b_2751: polar amino acid ABC transporter, inner membrane subunit [K10015]
* Pat9b_2752: polar amino acid ABC transporter, inner membrane subunit [K10016]
* Pat9b_2750: ABC transporter related protein [K10017; EC 7.4.2.1]
* Pat9b_2753: cationic amino acid ABC transporter, periplasmic binding protein [K10014]
* Pat9b_1141: extracellular solute-binding protein family 3 [K10036]
* Pat9b_1252: cationic amino acid ABC transporter, periplasmic binding protein [K10036]
* Pat9b_1142: polar amino acid ABC transporter, inner membrane subunit [K10037]
* Pat9b_1251: polar amino acid ABC transporter, inner membrane subunit [K10037]
* Pat9b_1143: ABC transporter related protein [K10038; EC 7.4.2.1]
* Pat9b_1250: ABC transporter related protein [K10038; EC 7.4.2.1]
* Pat9b_1297: cationic amino acid ABC transporter, periplasmic binding protein [K09996]
* Pat9b_1300: cationic amino acid ABC transporter, periplasmic binding protein [K09997]
* Pat9b_1298: polar amino acid ABC transporter, inner membrane subunit [K09998]
* Pat9b_1299: polar amino acid ABC transporter, inner membrane subunit [K09999]
* Pat9b_1301: ABC transporter related protein [K10000; EC 7.4.2.1]
* Pat9b_1077: extracellular solute-binding protein family 3 [K10001]
* Pat9b_4673: extracellular solute-binding protein family 3 [K10001]
* Pat9b_1075: polar amino acid ABC transporter, inner membrane subunit [K10002]
* Pat9b_4675: polar amino acid ABC transporter, inner membrane subunit [K10002]
* Pat9b_1076: polar amino acid ABC transporter, inner membrane subunit [K10003]
* Pat9b_4674: polar amino acid ABC transporter, inner membrane subunit [K10003]
* Pat9b_1074: ABC transporter related protein [K10004; EC 7.4.2.1]
* Pat9b_1908: ABC transporter related protein [K10004; EC 7.4.2.1]
* Pat9b_1242: extracellular solute-binding protein family 3 [K10018]
* Pat9b_5223: extracellular solute-binding protein family 3 [K10018]
* Pat9b_1244: polar amino acid ABC transporter, inner membrane subunit [K10019]
* Pat9b_5225: polar amino acid ABC transporter, inner membrane subunit [K10019]
* Pat9b_1243: polar amino acid ABC transporter, inner membrane subunit [K10020]
* Pat9b_5224: polar amino acid ABC transporter, inner membrane subunit [K10020]
* Pat9b_1245: ABC transporter related protein [K10021; EC 7.4.2.1]
* Pat9b_5226: ABC transporter related protein [K10021; EC 7.4.2.1]
* Pat9b_3597: extracellular solute-binding protein family 3 [K09969]
* Pat9b_3598: polar amino acid ABC transporter, inner membrane subunit [K09970]
* Pat9b_3599: polar amino acid ABC transporter, inner membrane subunit [K09971]
* Pat9b_3600: ABC transporter related protein [K09972; EC 7.4.2.1]
* Pat9b_2366: extracellular solute-binding protein family 3 [K02424]
* Pat9b_2365: polar amino acid ABC transporter, inner membrane subunit [K10009]
* Pat9b_2364: ABC transporter related protein [K10010; EC 7.4.2.1]
* Pat9b_3294: extracellular solute-binding protein family 3 [K16957]
* Pat9b_3293: polar amino acid ABC transporter, inner membrane subunit [K16958]
* Pat9b_3292: polar amino acid ABC transporter, inner membrane subunit [K16959]
* Pat9b_3295: ABC transporter related protein [K16960; EC 7.4.2.1]
* Pat9b_5431: extracellular solute-binding protein family 3 [K10022]
* Pat9b_5429: polar amino acid ABC transporter, inner membrane subunit [K10023]
* Pat9b_5430: polar amino acid ABC transporter, inner membrane subunit [K10024]
* Pat9b_0261: Extracellular ligand-binding receptor [K01999]
* Pat9b_1032: Extracellular ligand-binding receptor [K01999]
* Pat9b_2445: Extracellular ligand-binding receptor [K01999]
* Pat9b_5606: Extracellular ligand-binding receptor [K01999]
* Pat9b_0262: inner-membrane translocator [K01997]
* Pat9b_1031: inner-membrane translocator [K01997]
* Pat9b_2444: inner-membrane translocator [K01997]
* Pat9b_5607: inner-membrane translocator [K01997]
* Pat9b_0263: inner-membrane translocator [K01998]
* Pat9b_1030: ABC transporter related protein [K01995, K01996, K01998]
* Pat9b_2443: inner-membrane translocator [K01998]
* Pat9b_5608: inner-membrane translocator [K01998]
* Pat9b_0264: ABC transporter related protein [K01995]
* Pat9b_2442: ABC transporter related protein [K01995]
* Pat9b_5609: ABC transporter related protein [K01995]
* Pat9b_0265: ABC transporter related protein [K01996]
* Pat9b_2441: ABC transporter related protein [K01996]
* Pat9b_5610: ABC transporter related protein [K01996]
* Pat9b_0557: NLPA lipoprotein [K02073]
* Pat9b_0777: lipoprotein, YaeC family [K02073]
* Pat9b_4980: NLPA lipoprotein [K02073]
* Pat9b_5158: NLPA lipoprotein [K02073]
* Pat9b_5476: NLPA lipoprotein [K02073]
* Pat9b_5594: lipoprotein, YaeC family [K02073]
* Pat9b_0778: binding-protein-dependent transport systems inner membrane component [K02072]
* Pat9b_2526: binding-protein-dependent transport systems inner membrane component [K02072]
* Pat9b_5159: binding-protein-dependent transport systems inner membrane component [K02072]
* Pat9b_5478: binding-protein-dependent transport systems inner membrane component [K02072]
* Pat9b_0779: D-methionine ABC transporter, ATPase subunit [K02071]
* Pat9b_2527: ABC transporter related protein [K02071]
* Pat9b_5160: ABC transporter related protein [K02071]
* Pat9b_5477: ABC transporter related protein [K02071]
* Pat9b_0596: urea ABC transporter, urea binding protein [K11959]
* Pat9b_5461: Extracellular ligand-binding receptor [K11959]
* Pat9b_0595: urea ABC transporter, permease protein UrtB [K11960]
* Pat9b_5462: inner-membrane translocator [K11960]
* Pat9b_0594: urea ABC transporter, permease protein UrtC [K11961]
* Pat9b_5463: inner-membrane translocator [K11961]
* Pat9b_0593: urea ABC transporter, ATP-binding protein UrtD [K11962]
* Pat9b_5464: ABC transporter related protein [K11962]
* Pat9b_0592: urea ABC transporter, ATP-binding protein UrtE [K11963]
* Pat9b_1165: ABC transporter related protein [K11963]
* Pat9b_5465: ABC transporter related protein [K11963]
* Pat9b_2036: extracellular solute-binding protein family 5 [K15580]
* Pat9b_2175: extracellular solute-binding protein family 5 [K15580]
* Pat9b_2176: extracellular solute-binding protein family 5 [K15580]
* Pat9b_2174: binding-protein-dependent transport systems inner membrane component [K15581]
* Pat9b_2173: binding-protein-dependent transport systems inner membrane component [K15582]
* Pat9b_2172: oligopeptide/dipeptide ABC transporter, ATPase subunit [K15583]
* Pat9b_2171: oligopeptide/dipeptide ABC transporter, ATPase subunit [K10823]
* Pat9b_0107: extracellular solute-binding protein family 5 [K12368]
* Pat9b_1996: extracellular solute-binding protein family 5 [K12368]
* Pat9b_0108: binding-protein-dependent transport systems inner membrane component [K12369]
* Pat9b_0109: binding-protein-dependent transport systems inner membrane component [K12370]
* Pat9b_0110: oligopeptide/dipeptide ABC transporter, ATPase subunit [K12371]
* Pat9b_0111: oligopeptide/dipeptide ABC transporter, ATPase subunit [K12372]
* Pat9b_2049: extracellular solute-binding protein family 5 [K19226]
* Pat9b_2050: binding-protein-dependent transport systems inner membrane component [K19227]
* Pat9b_2051: binding-protein-dependent transport systems inner membrane component [K19228]
* Pat9b_2052: oligopeptide/dipeptide ABC transporter, ATPase subunit [K19229]
* Pat9b_2053: ABC transporter related protein [K19230]
* Pat9b_1270: extracellular solute-binding protein family 5 [K13889]
* Pat9b_3816: extracellular solute-binding protein family 5 [K13889]
* Pat9b_5329: extracellular solute-binding protein family 5 [K13889]
* Pat9b_1271: binding-protein-dependent transport systems inner membrane component [K13890]
* Pat9b_3815: binding-protein-dependent transport systems inner membrane component [K13890]
* Pat9b_5049: binding-protein-dependent transport systems inner membrane component [K13890]
* Pat9b_5330: binding-protein-dependent transport systems inner membrane component [K13890]
* Pat9b_1272: binding-protein-dependent transport systems inner membrane component [K13891]
* Pat9b_3814: binding-protein-dependent transport systems inner membrane component [K13891]
* Pat9b_5331: binding-protein-dependent transport systems inner membrane component [K13891]
* Pat9b_1269: oligopeptide/dipeptide ABC transporter, ATPase subunit [K13892]
* Pat9b_3817: oligopeptide/dipeptide ABC transporter, ATPase subunit [K13892]
* Pat9b_2661: extracellular solute-binding protein family 5 [K13893]
* Pat9b_2662: binding-protein-dependent transport systems inner membrane component [K13894]
* Pat9b_2663: binding-protein-dependent transport systems inner membrane component [K13895]
* Pat9b_2664: ABC transporter related protein [K13896]
* Pat9b_4946: periplasmic binding protein [K23181]
* Pat9b_4944: transport system permease protein [K23182]
* Pat9b_4945: transport system permease protein [K23183]
* Pat9b_4943: ABC transporter related protein [K23184; EC 7.2.2.18]
* Pat9b_0486: periplasmic binding protein [K23185]
* Pat9b_5346: periplasmic binding protein [K23185]
* Pat9b_0489: transport system permease protein [K23186]
* Pat9b_0490: transport system permease protein [K23187]
* Pat9b_0491: ABC transporter related protein [K23188; EC 7.2.2.17, 7.2.2.-]
* Pat9b_0734: periplasmic binding protein [K23227]
* Pat9b_2682: periplasmic binding protein [K23227]
* Pat9b_5217: periplasmic binding protein [K23227]
* Pat9b_0735: transport system permease protein [K23228]
* Pat9b_2683: transport system permease protein [K23228]
* Pat9b_5216: transport system permease protein [K23228]
* Pat9b_0733: ABC transporter related protein [K10829; EC 7.2.2.16]
* Pat9b_0739: periplasmic binding protein [K06858]
* Pat9b_1652: transport system permease protein [K06073]
* Pat9b_1654: ABC transporter related protein [K06074; EC 7.6.2.8]
* Pat9b_2306: periplasmic solute binding protein [K09815]
* Pat9b_2308: ABC-3 protein [K09816]
* Pat9b_2307: ABC transporter related protein [K09817; EC 7.2.2.20]
* Pat9b_3264: periplasmic solute binding protein [K11604]
* Pat9b_3266: ABC-3 protein [K11605]
* Pat9b_3267: ABC-3 protein [K11606]
* Pat9b_3265: ABC transporter related protein [K11607]
* Pat9b_2704: putative periplasmic solute-binding protein [K10555]
* Pat9b_2706: inner-membrane translocator [K10556]
* Pat9b_2705: inner-membrane translocator [K10557]
* Pat9b_2707: ABC transporter related protein [K10558]
* Pat9b_2577: ABC-2 type transporter [K09690]
* Pat9b_2576: ABC transporter related protein [K09691; EC 7.5.2.14]
* Pat9b_1506: lipoprotein releasing system, transmembrane protein, LolC/E family [K09808]
* Pat9b_1508: lipoprotein releasing system, transmembrane protein LolE [K09808]
* Pat9b_1507: lipoprotein releasing system, ATP-binding protein [K09810; EC 7.6.2.-]
* Pat9b_2796: heme exporter protein CcmD [K02196]
* Pat9b_2797: heme exporter protein CcmC [K02195]
* Pat9b_2798: heme exporter protein CcmB [K02194]
* Pat9b_2799: heme exporter protein CcmA [K02193; EC 7.6.2.5]
* Pat9b_0538: permease YjgP/YjgQ family protein [K07091]
* Pat9b_0539: permease YjgP/YjgQ family protein [K11720]
* Pat9b_0463: ABC transporter related protein [K06861; EC 7.5.2.5]
* Pat9b_0258: protein insertion ABC transporter, inner membrane subunit FtsX [K09811]
* Pat9b_0257: Type II (General) Secretory Pathway (IISP) Family protein [K09812]
* Pat9b_4760: ABC transporter related protein [K14698; EC 7.-.-.-]
* Pat9b_5688: ABC transporter related protein [K14698; EC 7.-.-.-]
* Pat9b_4759: ABC transporter related protein [K14699; EC 7.-.-.-]
* Pat9b_5687: ABC transporter related protein [K14699; EC 7.-.-.-]
* Pat9b_1332: lipid A ABC exporter, fused ATPase and inner membrane subunits MsbA [K11085; EC 7.5.2.6]
* Pat9b_0955: ABC transporter related protein [K18889]
* Pat9b_0956: ABC transporter related protein [K18890]
* Pat9b_1502: ABC transporter related protein [K13409]
* Pat9b_3792: ABC transporter related protein [K18893]
* Pat9b_1424: type I secretion system ATPase [K12541]
* Pat9b_3209: type I secretion system ATPase [K12541]
* Pat9b_0428: ABC transporter, CydDC cysteine exporter (CydDC-E) family, permease/ATP-binding protein CydC [K16012]
* Pat9b_1313: ABC transporter, CydDC cysteine exporter (CydDC-E) family, permease/ATP-binding protein CydC [K16012]
* Pat9b_0427: ABC transporter, CydDC cysteine exporter (CydDC-E) family, permease/ATP-binding protein CydD [K16013]
* Pat9b_1314: ABC transporter, CydDC cysteine exporter (CydDC-E) family, permease/ATP-binding protein CydD [K16013]
* Pat9b_2687: cyclic peptide transporter [K06159]
* Pat9b_5215: cyclic peptide transporter [K06160]
* Pat9b_4689: ABC transporter domain protein [K02471]

Compounds on the reference map, across all species:
Orthophosphate; L-Glutamate; D-Glucose; Heme; Manganese; Glycine; Zinc cation; L-Alanine; L-Lysine; L-Aspartate; Glutathione; Sulfate; L-Arginine; L-Glutamine; L-Serine; Copper; L-Ornithine; L-Phenylalanine; Urea; Nitrite; Sucrose; sn-Glycerol 3-phosphate; D-Fructose; Oligopeptide; Dipeptide; Choline; Glycerol; Biotin; D-Ribose; L-Leucine; Putrescine; L-Histidine; myo-Inositol; N-Acetyl-D-glucosamine; L-Proline; L-Amino acid; D-Mannose; Cobalt ion; D-Xylose; L-Valine; Cellobiose; L-Threonine; Maltose; Adenosine; Lactose; Nitrate; Taurine; Riboflavin; L-Arabinose; HCO3-; Nickel; Inosine; Uridine; Spermidine; Thiosulfate; Deoxyguanosine; D-Galacturonate; Lipopolysaccharide; Thiamine; Xylitol; Guanosine; Mannitol; L-Isoleucine; 5-Aminolevulinate; Pectate; Cytidine; Carnitine; L-Cystine; Raffinose; Erythritol; Deoxyuridine; Deoxyadenosine; Betaine; D-Sorbitol; D-Methionine; Phospholipid; Deoxycytidine; Choline sulfate; Cyclomaltodextrin; alpha,alpha-Trehalose; Orthophosphoric monoester; Hydroxyproline; Inositol 1-phosphate; 4-Trimethylammoniobutanoate; 4-Amino-5-hydroxymethyl-2-methylpyrimidine; Sodium cation; Cyanate; D-Allose; Phthalate; Xylobiose; Bacitracin; Chitobiose; Nopaline; D-Rhamnose; Xanthosine; Lipoprotein; Maltotriose; Maltodextrin; Oleandomycin; Isomaltotriose; Digalacturonate; 2-Aminoethylphosphonate; Galactose oligosaccharide; Methyl beta-D-galactoside; (E)-4-(Trimethylammonio)but-2-enoate; Octopine; Ciprofloxacin; Melibiose; Deoxyinosine; Vitamin B12; Fe(III)hydroxamate; Fe(III)dicitrate; Fe-enterobactin; Molybdate; Norfloxacin; Capsular polysaccharide; Lipo-oligosaccharide; Teichoic acid; Hemine; Sparfloxacin; Moxifloxacin; Polymyxin B; Colistin sulfate; Fe2+; Fe3+; Alkanesulfonate; Coelichelin; AI-2; Mannopine; Nickel(2+); N-Formyl-4-amino-5-aminomethyl-2-methylpyrimidine; alpha-1,5-L-Arabinobiose; alpha-1,5-L-Arabinotriose; alpha-1,5-L-Arabinotetraose; Aldotetraouronic acid; Tungstate; D-Galactofuranose; S-Methyl-L-cysteine; Maltotetraose
